Organism: Gordonia araii NBRC 100433. Proteins placed by automatic annotation (unreviewed entries).

Member: molybdopterin molybdotransferase (EC 2.10.1.1). Genes: moeA (GOARA_043_00470, G7H111), GOARA_043_00610 (G7H125), moeA (GOARA_056_02040, G7H3N1)
  adenylyl-molybdopterin + molybdate = Mo-molybdopterin + AMP + H(+) [RHEA:35047]
Member: cyclic pyranopterin monophosphate synthase (EC 4.6.1.17). Genes: moaCB (GOARA_043_00460, G7H110)
  (8S)-3',8-cyclo-7,8-dihydroguanosine 5'-triphosphate = cyclic pyranopterin phosphate + diphosphate [RHEA:49580]

Pathway: molybdopterin biosynthesis (cofactor biosynthesis) in Gordonia araii NBRC 100433.
